Organism: Capsella grandiflora
Source: CgrandifloraCyc enzyme list, placed on PMN pathways by enzyme name (computationally predicted pathway/genome database)

Reaction steps:
1. L-glutamine + H2O => L-glutamate + ammonia + H+ (EC 3.5.1.38, 3.5.1.2)
   enzyme: glutaminase, encoded by Cagra.5641s0031, Cagra.2350s0036, Cagra.0917s0085, Cagra.1085s0035, Cagra.6624s0037, Cagra.0878s0007, Cagra.0753s0026, Cagra.0417s0007, Cagra.0447s0013, Cagra.1981s0030, Cagra.2104s0006, Cagra.0084s0089, Cagra.1696s0031, Cagra.2925s0048, Cagra.4082s0021, Cagra.2519s0026, Cagra.2064s0004, Cagra.7519s0001, Cagra.11216s0004, Cagra.4093s0021, Cagra.5647s0022, Cagra.1508s0116, Cagra.0448s0057, Cagra.4190s0011, Cagra.1642s0086, Cagra.4169s0001

Genes (26): Cagra.5641s0031, Cagra.2350s0036, Cagra.0917s0085, Cagra.1085s0035, Cagra.6624s0037, Cagra.0878s0007, Cagra.0753s0026, Cagra.0417s0007, Cagra.0447s0013, Cagra.1981s0030, Cagra.2104s0006, Cagra.0084s0089, Cagra.1696s0031, Cagra.2925s0048, Cagra.4082s0021, Cagra.2519s0026, Cagra.2064s0004, Cagra.7519s0001, Cagra.11216s0004, Cagra.4093s0021, Cagra.5647s0022, Cagra.1508s0116, Cagra.0448s0057, Cagra.4190s0011, Cagra.1642s0086, Cagra.4169s0001

The pathway described above is: L-glutamine degradation I

Identifier: GLUTAMINDEG-PWY
Pathway class: L-glutamine Degradation
Linked pathways: L-glutamate -> L-glutamate degradation II
Evidence in the reference record: experimental

Summary (from the reference record of this pathway):
General Background

L-glutamine is the amino group donor for many cellular biosynthetic reactions and serves as a storage reservoir of ammonia, playing an important role in nitrogen metabolism. In eukaryotes, L-glutamine is converted to L-glutamate by glutaminase, the enzyme responsible for L-glutamine catabolism. In plants, bacteria, and archaea, L-glutamine can also be converted to L-glutamate by the reversible glutamate synthase reaction, also known as GOGAT for glutamine: α-oxoglutarate aminotransferase (see pathway glutamine degradation II). [Voet04, Gottschalk86]

About This Pathway

Wild-type Escherichia coli K-12 grows only poorly on L-glutamine as the sole source of carbon, although mutants that gain the ability to utilize L-glutamine can be isolated easily [PMID 6115851]. In contrast, L-glutamine supports rapid growth as the sole source of nitrogen, although growth is biphasic with a transition in mid-log phase [PMID 12218022]. No mutants unable to utilize L-glutamine as the sole source of nitrogen have been identified.

Two enzymes able to degrade L-glutamine, glutaminase and glutaminase B, were purified from Escherichia coli B; no mutants were identified at the time, and thus the identity of the genes encoding them has not been established. Recently, two genes encoding glutaminases with properties resembling those of glutaminase A and B have been identified in Escherichia coli K-12 [PMID 18459799]. Reviewed in Reitzer, L., Catabolism of Amino Acids and Related Compounds, Module 3.4.7 [ECOSAL].
